A KEGG organism pathway
Organism: Sardina pilchardus (sardine) (Eukaryotes > Animals > Fishes > other Teleostei)
Genes are placed on KEGG's reference pathway by orthology. The organism may not use every step.

Interactions and regulation (reference wiring, genes placed by orthology)
- ptch1 inhibits smo.
- smurf1/smurf2/134093280 [SMURF] activates ptch1.
- stk36 inhibits sufu.
- grk5 group (grk5, grk6, grk5l, 134064989 [GRK4_5_6], 134065015 [GRK4_5_6]) activates smo by phosphorylation.
- prkacbb/prkacaa/prkacba activates smo by phosphorylation.
- csnk1a1 group (csnk1a1, csnk1g1, csnk1e, 134058310 [CSNK1G], 134101792 [CSNK1G]) activates smo by phosphorylation.

Genes
- 134071099: glycogen synthase kinase-3 beta-like [K03083; EC 2.7.11.26]
- gsk3ba (134078691): (RefSeq) glycogen synthase kinase-3 beta isoform X1 [K03083; EC 2.7.11.26]
- skp1 (134079905): S-phase kinase-associated protein 1 [K03094]
- 134082412: S-phase kinase-associated protein 1 [K03094]
- cul1a (134061212): cullin 1 [K03347]
- cul1b (134066622): cullin 1 [K03347]
- fbxw11a (134069343): F-box and WD-40 domain protein 1/11 [K03362]
- 134080447: F-box and WD-40 domain protein 1/11 [K03362]
- rbx1 (134076652): E3 ubiquitin-protein ligase RBX1 [K03868; EC 2.3.2.32]
- 134062828: cullin 3 [K03869]
- cul3b (134099457): cullin 3 [K03869]
- prkacbb (134074172): (RefSeq) protein kinase, cAMP-dependent, catalytic, beta b isoform X1 [K04345; EC 2.7.11.11]
- prkacaa (134077568): (RefSeq) protein kinase, cAMP-dependent, catalytic, alpha, genome duplicate a isoform X1 [K04345; EC 2.7.11.11]
- prkacba (134101807): (RefSeq) protein kinase, cAMP-dependent, catalytic, beta a isoform X1 [K04345; EC 2.7.11.11]
- bmp4 (134067734): bone morphogenetic protein 4 [K04662]
- smurf1 (134076368): E3 ubiquitin ligase SMURF1/2 [K04678; EC 2.3.2.26]
- smurf2 (134076847): E3 ubiquitin ligase SMURF1/2 [K04678; EC 2.3.2.26]
- 134093280: E3 ubiquitin ligase SMURF1/2 [K04678; EC 2.3.2.26]
- ptch1 (134060038): patched 1 [K06225]
- smo (134062136): smoothened [K06226]
- stk36 (134079758): (RefSeq) serine/threonine-protein kinase 36 [K06228; EC 2.7.11.1]
- sufu (134064443): suppressor of fused [K06229]
- 134064989: G protein-coupled receptor kinase 4-like isoform X1 [K08291; EC 2.7.11.16]
- 134065015: G protein-coupled receptor kinase 4-like isoform X1 [K08291; EC 2.7.11.16]
- grk5 (134071052): (RefSeq) G protein-coupled receptor kinase 5 [K08291; EC 2.7.11.16]
- grk6 (134080707): (RefSeq) G protein-coupled receptor kinase 6 [K08291; EC 2.7.11.16]
- grk5l (134089076): (RefSeq) G protein-coupled receptor kinase 5 isoform X1 [K08291; EC 2.7.11.16]
- csnk1a1 (134068453): (RefSeq) casein kinase I isoform X1 [K08957; EC 2.7.11.1]
- 134058310: casein kinase I-like isoform X1 [K08958; EC 2.7.11.1]
- csnk1g1 (134095512): (RefSeq) casein kinase I isoform X1 [K08958; EC 2.7.11.1]
- 134101792: casein kinase I isoform X1 [K08958; EC 2.7.11.1]
- csnk1e (134076637): (RefSeq) casein kinase I [K08960; EC 2.7.11.1]
- en2a (134066079): homeobox protein engrailed [K09319]
- 134071110: homeobox protein engrailed [K09319]
- en2b (134102517): homeobox protein engrailed [K09319]
- 134071092: speckle-type POZ protein [K10523]
- spop (134077479): speckle-type POZ protein [K10523]
- spopla (134078271): speckle-type POZ protein [K10523]
- hhat (134063952): protein-cysteine N-palmitoyltransferase HHAT [K24678; EC 2.3.1.-]
- disp1 (134097697): protein dispatched 1 [K24680]

Name of this pathway: Hedgehog signaling pathway - fly - Sardina pilchardus (sardine)
KEGG pathway spil04341
Class: Environmental Information Processing > Signal transduction

Hedgehog (Hh) signaling plays essential roles in embryonic development and adult tissue homeostasis. It is first elucidated by genetic studies in Drosophila and the core of the Hh signaling pathway is conserved in evolution. The Hh signaling components include an important complex composed of Cos2, Fu, SuFu and Ci. In the absence of Hh, Ptc inhibits Smo and the complex promotes the formation of the Ci's repressor form CiR. In the presentation of Hh, binding Hh to Ptc relieves Smo repression, which results in Ci's activation and then the increased transcription of Hh target genes in the nucleus.
